phaeogem Pylaiella littoralis: gluconeogenesis III
Organism: Pylaiella littoralis
12 reactions and 73 genes.

1. 2-Phospho-D-glycerate hydro-lyase
   2-phospho-D-glycerate <=> phosphoenolpyruvate + H2O  (cytosol)
   Genes: (P_littoralis_Contig8_173_1) or (P_littoralis_Contig81_51_2) or (P_littoralis_Contig34_37_2)

2. phosphoenolpyruvate carboxykinase
   oxaloacetate + GTP <=> CO2 + phosphoenolpyruvate + GDP  (cytosol)
   Genes: (P_littoralis_Contig111_98_1) or (P_littoralis_Contig468_29_1) or (P_littoralis_Contig69_95_2)

3. 1,6-Diphosphofructose aldolase
   β-D-fructofuranose 1,6-bisphosphate <=> D-glyceraldehyde 3-phosphate + glycerone phosphate  (cytosol)
   Genes: (P_littoralis_Contig391_48_1 and P_littoralis_Contig391_10_3) or (P_littoralis_Contig87_170_2) or (P_littoralis_Contig449_11_2) or (P_littoralis_Contig301_7_1) or (P_littoralis_Contig44_64_4) or (P_littoralis_Contig85_112_2) or (P_littoralis_Contig44_64_5) or (P_littoralis_Contig1_283_1) or (P_littoralis_Contig391_48_1) or (P_littoralis_Contig52_3_1) or (P_littoralis_Contig100_25_3)

4. D-Glyceraldehyde-3-phosphate ketol-isomerase
   D-glyceraldehyde 3-phosphate <=> glycerone phosphate  (cytosol)
   Genes: (P_littoralis_Contig404_29_1) or (P_littoralis_Contig54_141_1) or (P_littoralis_Contig16_104_3) or (P_littoralis_Contig18_71_1 and P_littoralis_Contig377_19_1) or (P_littoralis_Contig694_3_1 and P_littoralis_Contig434_20_2) or (P_littoralis_Contig16_101_2) or (P_littoralis_Contig720_25_1)

5. D-Glyceraldehyde-3-phosphate:NAD+ oxidoreductase(phosphorylating)
   D-glyceraldehyde 3-phosphate + phosphate + NAD+ <=> H+ + 3-phospho-D-glyceroyl phosphate + NADH  (cytosol)
   Genes: (P_littoralis_Contig56_150_1) or (P_littoralis_Contig54_141_1) or (P_littoralis_Contig63_2_1) or (P_littoralis_Contig188_53_2) or (P_littoralis_Contig412_25_2) or (P_littoralis_Contig343_44_1) or (P_littoralis_Contig63_11_1)

6. ATP:3-phospho-D-glycerate 1-phosphotransferase
   3-phospho-D-glycerate + ATP <=> 3-phospho-D-glyceroyl phosphate + ADP  (cytosol)
   Genes: (P_littoralis_Contig85_1_1) or (P_littoralis_Contig694_3_1) or (P_littoralis_Contig434_20_2) or (P_littoralis_Contig940_3_1) or (P_littoralis_Contig74_129_3) or (P_littoralis_Contig18_71_1) or (P_littoralis_Contig121_15_1) or (P_littoralis_Contig377_19_1) or (P_littoralis_Contig694_1_1) or (P_littoralis_Contig694_3_1 and P_littoralis_Contig434_20_2) or (P_littoralis_Contig18_71_1 and P_littoralis_Contig377_19_1) or (P_littoralis_Contig720_25_1)

7. D-fructose 1,6-diphosphatase
   β-D-fructofuranose 1,6-bisphosphate + H2O => β-D-fructofuranose 6-phosphate + phosphate  (cytosol)
   Genes: (P_littoralis_Contig67_67_2) or (P_littoralis_Contig53_52_3) or (P_littoralis_Contig81_162_1) or (P_littoralis_Contig753_9_2) or (P_littoralis_Contig1455_6_1) or (P_littoralis_Contig142_69_2) or (P_littoralis_Contig273_75_1) or (P_littoralis_Contig13_187_1) or (P_littoralis_Contig142_69_2 and P_littoralis_Contig53_52_3 and P_littoralis_Contig81_162_1)

8. beta-D-Glucose 6-phosphate ketol-isomerase
   α-D-glucose 6-phosphate <=> β-D-fructofuranose 6-phosphate  (cytosol)
   Genes: (P_littoralis_Contig512_3_1) or (P_littoralis_Contig174_29_6) or (P_littoralis_Contig515_18_7) or (P_littoralis_Contig154_92_1)

9. (S)-malate:NAD+ oxidoreductase
   (S)-malate + NAD+ <=> oxaloacetate + NADH + H+  (cytosol)
   Genes: (P_littoralis_Contig65_30_2) or (P_littoralis_Contig23_117_3) or (P_littoralis_Contig543_39_1) or (P_littoralis_Contig548_13_1) or (P_littoralis_Contig36_151_1) or (P_littoralis_Contig36_151_1 and P_littoralis_Contig543_39_1) or (P_littoralis_Contig543_28_2)

10. Pyruvate:carbon-dioxide ligase (ADP-forming)
   pyruvate + hydrogencarbonate + ATP => H+ + oxaloacetate + ADP + phosphate  (cytosol)
   Genes: (P_littoralis_Contig33_86_2) or (P_littoralis_Contig182_105_7) or (P_littoralis_Contig333_9_1)

11. 2-Phospho-D-glycerate 2,3-phosphomutase
   2-phospho-D-glycerate <=> 3-phospho-D-glycerate  (cytosol)
   Genes: (P_littoralis_Contig6_239_2) or (P_littoralis_Contig47_61_8) or (P_littoralis_Contig370_25_1) or (P_littoralis_Contig520_6_2) or (P_littoralis_Contig370_22_2 and P_littoralis_Contig370_25_1) or (P_littoralis_Contig637_18_2) or (P_littoralis_Contig688_25_1) or (P_littoralis_Contig806_4_1) or (P_littoralis_Contig680_42_1) or (P_littoralis_Contig224_76_1) or (P_littoralis_Contig6_238_1) or (P_littoralis_Contig370_22_2)

12. glucose-6-phosphatase
   D-glucopyranose 6-phosphate + H2O => D-glucopyranose + phosphate  (cytosol)
   Genes: (P_littoralis_Contig83_35_1) or (P_littoralis_Contig1057_15_2) or (P_littoralis_Contig81_151_1) or (P_littoralis_Contig39_49_1)

Genes: P_littoralis_Contig8_173_1, P_littoralis_Contig81_51_2, P_littoralis_Contig34_37_2, P_littoralis_Contig111_98_1, P_littoralis_Contig468_29_1, P_littoralis_Contig69_95_2, P_littoralis_Contig391_48_1, P_littoralis_Contig391_10_3, P_littoralis_Contig87_170_2, P_littoralis_Contig449_11_2, P_littoralis_Contig301_7_1, P_littoralis_Contig44_64_4, P_littoralis_Contig85_112_2, P_littoralis_Contig44_64_5, P_littoralis_Contig1_283_1, P_littoralis_Contig52_3_1, P_littoralis_Contig100_25_3, P_littoralis_Contig67_67_2, P_littoralis_Contig53_52_3, P_littoralis_Contig81_162_1, P_littoralis_Contig753_9_2, P_littoralis_Contig1455_6_1, P_littoralis_Contig142_69_2, P_littoralis_Contig273_75_1, P_littoralis_Contig13_187_1, P_littoralis_Contig56_150_1, P_littoralis_Contig54_141_1, P_littoralis_Contig63_2_1, P_littoralis_Contig188_53_2, P_littoralis_Contig412_25_2, P_littoralis_Contig343_44_1, P_littoralis_Contig63_11_1, P_littoralis_Contig65_30_2, P_littoralis_Contig23_117_3, P_littoralis_Contig543_39_1, P_littoralis_Contig548_13_1, P_littoralis_Contig36_151_1, P_littoralis_Contig543_28_2, P_littoralis_Contig512_3_1, P_littoralis_Contig174_29_6, P_littoralis_Contig515_18_7, P_littoralis_Contig154_92_1, P_littoralis_Contig85_1_1, P_littoralis_Contig694_3_1, P_littoralis_Contig434_20_2, P_littoralis_Contig940_3_1, P_littoralis_Contig74_129_3, P_littoralis_Contig18_71_1, P_littoralis_Contig121_15_1, P_littoralis_Contig377_19_1, P_littoralis_Contig694_1_1, P_littoralis_Contig720_25_1, P_littoralis_Contig33_86_2, P_littoralis_Contig182_105_7, P_littoralis_Contig333_9_1, P_littoralis_Contig6_239_2, P_littoralis_Contig47_61_8, P_littoralis_Contig370_25_1, P_littoralis_Contig520_6_2, P_littoralis_Contig370_22_2, P_littoralis_Contig637_18_2, P_littoralis_Contig688_25_1, P_littoralis_Contig806_4_1, P_littoralis_Contig680_42_1, P_littoralis_Contig224_76_1, P_littoralis_Contig6_238_1, P_littoralis_Contig83_35_1, P_littoralis_Contig1057_15_2, P_littoralis_Contig81_151_1, P_littoralis_Contig39_49_1, P_littoralis_Contig404_29_1, P_littoralis_Contig16_104_3, P_littoralis_Contig16_101_2